# Vesicle trafficking > post-Golgi trafficking > clathrin coated vesicle (CCV) machinery > TPLATE cargo co-adaptor complex > component TPLATE

Organism: Ceratophyllum demersum
Source: MapMan bin assignment (PLAZA 5.0)

Genes assigned to this bin (1):
- CDE07G1517

Identifier: 22.3.1.7.1
Parent bin: Vesicle trafficking > post-Golgi trafficking > clathrin coated vesicle (CCV) machinery > TPLATE cargo co-adaptor complex
